# RNA degradation - Ferrigenium kumadai
KEGG pathway fku03018
Organism: Ferrigenium kumadai (Prokaryotes > Bacteria > Betaproteobacteria > Ferrigenium)
Derived from the reference map by orthology, which does not show that the pathway is active here.
Class: Genetic Information Processing > Folding, sorting and degradation

## Genes
* FGKAn22_16890: hypothetical protein [K08311; EC 3.6.1.-]
* FGKAn22_11680: hypothetical protein [K08300; EC 3.1.26.12]
* eno (FGKAn22_09280): enolase [K01689; EC 4.2.1.11]
* pnp (FGKAn22_13010): polyribonucleotide nucleotidyltransferase [K00962; EC 2.7.7.8]
* rhlE_1 (FGKAn22_05420): ATP-dependent RNA helicase RhlE [K11927; EC 5.6.2.7]
* rhlE_2 (FGKAn22_11630): ATP-dependent RNA helicase RhlE [K11927; EC 5.6.2.7]
* rnr (FGKAn22_13740): ribonuclease R [K12573; EC 3.1.13.1]
* recQ (FGKAn22_09300): ATP-dependent DNA helicase RecQ [K03654; EC 5.6.2.4]
* rho (FGKAn22_05620): transcription termination factor Rho [K03628]
* dnaK_1 (FGKAn22_02290): chaperone protein DnaK [K04043]
* dnaK_2 (FGKAn22_08310): chaperone protein DnaK [K04043]
* groL1 (FGKAn22_02230): 60 kDa chaperonin 1 [K04077; EC 5.6.1.7]
* hfq (FGKAn22_13810): RNA-binding protein Hfq [K03666]
* ppk (FGKAn22_23690): polyphosphate kinase [K00937; EC 2.7.4.1]
* pcnB (FGKAn22_07320): poly(A) polymerase I [K00970; EC 2.7.7.19]
